Organism: Bradyrhizobium oligotrophicum S58. Proteins placed by automatic annotation (unreviewed entries).

Sub-pathway: D-alanine from L-alanine
Step 1 of 1: alanine racemase (EC 5.1.1.1). Genes: S58_41880 (M4Z955)
  L-alanine = D-alanine [RHEA:20249]

Pathway: D-alanine biosynthesis (amino-acid biosynthesis) in Bradyrhizobium oligotrophicum S58.
